FAD biosynthesis in Micromonospora inyonensis

Class: Cofactor biosynthesis. Proteins placed by automatic annotation (unreviewed entries).

Sub-pathway: FAD from FMN
Step 1 of 1: FAD synthase (EC 2.7.7.2); riboflavin kinase (EC 2.7.1.26). Genes: GA0074694_6133 (A0A1C6SQZ7)
  FMN + ATP + H(+) = FAD + diphosphate [RHEA:17237]
  riboflavin + ATP = FMN + ADP + H(+) [RHEA:14357]
